# Protein biosynthesis > ribosome biogenesis > large ribosomal subunit (LSU) > LSU processome > pre-60S ribosomal subunit nuclear assembly > ARPF2-ARRS1 assembly complex > component ARRS1

Organism: Lactuca sativa
Source: MapMan bin assignment (PLAZA 5.0)

Genes assigned to this bin (1):
- Lsat_1_v5_gn_9_120581

Identifier: 17.1.2.2.1.11.2
Parent bin: Protein biosynthesis > ribosome biogenesis > large ribosomal subunit (LSU) > LSU processome > pre-60S ribosomal subunit nuclear assembly > ARPF2-ARRS1 assembly complex
